Organism: Gallus gallus

Receptors in cell-cell communication lists:
1. ROBO4: listed by ConnectomeDB2025; inferred from the human pair; PMID 29786451
2. TLR2: listed by ConnectomeDB2025; inferred from the human pair; PMID 26885373
3. TLR4: listed by ConnectomeDB2025; inferred from the human pair; PMID 19965653

Ligand: ANXA2
Protein name: Annexin A2